L-phenylalanine degradation in Elaphomyces granulatus

Class: Amino-acid degradation. Proteins placed by automatic annotation (unreviewed entries).

Sub-pathway: acetoacetate and fumarate from L-phenylalanine
Step 6 of 6: fumarylacetoacetase (EC 3.7.1.2). Genes: Egran_06269 (A0A232LP78), Egran_02649 (A0A232LZJ5)
  4-fumarylacetoacetate + H2O = acetoacetate + fumarate + H(+) [RHEA:10244]

Not placed at a step:
Other members. Genes: Egran_06272 (A0A232LP73), Egran_06270 (A0A232LP95), Egran_03121 (A0A232LYH4)
